L-homocysteine biosynthesis in Sphingomonas sinipercae

Class: Amino-acid biosynthesis. Proteins placed by automatic annotation (unreviewed entries).

Sub-pathway: L-homocysteine from S-adenosyl-L-homocysteine
Step 1 of 1: adenosylhomocysteinase (EC 3.13.2.1). Genes: ahcY (G7078_07465, A0A6G7ZNY7)
  S-adenosyl-L-homocysteine + H2O = L-homocysteine + adenosine [RHEA:21708]
